KBase model GCF_000219355.1: Riboflavin metabolism
Organism: Candidatus Midichloria mitochondrii IricVA
9 reactions and 1 gene.
The model file names no subsystems; reactions are grouped by the subsystem or pathway that their identifiers have in BiGG, VMH, KEGG or MetaCyc, so a group may be only a fragment of its pathway.

1. D-ribulose 5-phosphate formate-lyase (L-3,4-dihydroxybutan-2-one 4-phosphate-forming), EC 4.1.99.12
   D-Ribulose5-phosphate => Formate + H+ + 3-4-dihydroxy-2-butanone4-phosphate  (cytosol)

2. 5-amino-6-(D-ribitylamino)uracil butanedionetransferase, EC 2.5.1.78
   4--1-D-Ribitylamino-5-aminouracil + 3-4-dihydroxy-2-butanone4-phosphate => 2 H2O + Phosphate + H+ + 6-7-Dimethyl-8--1-D-ribityllumazine  (cytosol)

3. 6,7-Dimethyl-8-(1-D-ribityl)lumazine:6,7-dimethyl-8-(1-D-ribityl)lumazine 2,3-butanediyltransferase, EC 2.5.1.9
   H+ + 2 6-7-Dimethyl-8--1-D-ribityllumazine => Riboflavin + 4--1-D-Ribitylamino-5-aminouracil  (cytosol)

4. ATP:riboflavin 5'-phosphotransferase, EC 2.7.1.26
   ATP + Riboflavin <=> ADP + FMN + H+  (cytosol)
   Genes: MIDI_RS02065

5. ATP:FMN adenylyltransferase, EC 2.7.7.2
   ATP + FMN => PPi + FAD  (cytosol)
   Genes: MIDI_RS02065

6. GTP 7,8-8,9-dihydrolase (diphosphate-forming), EC 3.5.4.25
   3 H2O + GTP => PPi + Formate + 3 H+ + 2,5-Diamino-6-(5'-phosphoribosylamino)-4-pyrimidineone  (cytosol)

7. 2,5-Diamino-6-hydroxy-4-(5-phosphoribosylamino)-pyrimidine 2-aminohydrolase, EC 3.5.4.26
   H2O + H+ + 2,5-Diamino-6-(5'-phosphoribosylamino)-4-pyrimidineone => NH3 + 5-Amino-6--5-phosphoribosylaminouracil  (cytosol)

8. 5-amino-6-(5-phosphoribitylamino)uracil:NADP+ 1'-oxidoreductase, EC 1.1.1.193
   NADPH + H+ + 5-Amino-6--5-phosphoribosylaminouracil => NADP + 5-Amino-6--5-phosphoribitylaminouracil  (cytosol)

9. pyrimidine phosphatase, EC 3.1.3.-, 3.1.3.104
   H2O + 5-Amino-6--5-phosphoribitylaminouracil => Phosphate + 4--1-D-Ribitylamino-5-aminouracil  (cytosol)